MapMan bin: Lipid metabolism > fatty acid biosynthesis > citrate shuttle > MPC pyruvate carrier complex
Species: Carica papaya
Database: MapMan bin assignment (PLAZA 5.0)
Identifier: 5.1.1.5
Parent bin: Lipid metabolism > fatty acid biosynthesis > citrate shuttle
Child terms with annotated genes: Lipid metabolism > fatty acid biosynthesis > citrate shuttle > MPC pyruvate carrier complex > component MPC1 (1); Lipid metabolism > fatty acid biosynthesis > citrate shuttle > MPC pyruvate carrier complex > component MPC2 (1)

Lipid metabolism > fatty acid biosynthesis > citrate shuttle > MPC pyruvate carrier complex > component MPC1 (1):
- Cpa.g.sc190.34

Lipid metabolism > fatty acid biosynthesis > citrate shuttle > MPC pyruvate carrier complex > component MPC2 (1):
- Cpa.g.sc152.67
